Alpha-ribazole biosynthesis in Streptomyces typhae

Class: Nucleoside biosynthesis. Proteins placed by automatic annotation (unreviewed entries).

Sub-pathway: alpha-ribazole from 5,6-dimethylbenzimidazole
Step 1 of 2: nicotinate-nucleotide--dimethylbenzimidazole phosphoribosyltransferase (EC 2.4.2.21). Genes: cobT (GPA10_23070, A0A6L6X1B5), cobT (GPA10_31320, A0A6L6X5I5)
  5,6-dimethylbenzimidazole + nicotinate beta-D-ribonucleotide = alpha-ribazole 5'-phosphate + nicotinate + H(+) [RHEA:11196]
